One subsystem of ecModel_batch_improved (Yeast-Species-GEMs, ec_Tetrapisispora_phaffii_GEM), a genome-scale metabolic model of Tetrapisispora phaffii: 82 reactions and 15 genes.

1. IPS phospholipase C, EC 3.1.4.-
   H2O + mannosylinositol phosphorylceramide A (C24) => ceramide-1 (C24) + mannose-1D-myo-inositol 1-phosphate  (endoplasmic reticulum)
   Genes: G8BQ48_TETPH

2. ceramide-1 hydroxylase (24C), EC 1.-.-.-
   ceramide-1 (C24) + H+ + NADPH + oxygen => ceramide-2 (C24) + H2O + NADP(+)  (endoplasmic reticulum)
   Genes: G8BTK2_TETPH

3. dihydroceramidase, EC 3.5.1.-
   ceramide-2 (C24) => lignoceric acid + phytosphingosine  (endoplasmic reticulum)
   Genes: G8C059_TETPH or G8BXQ5_TETPH

4. dihydroceramidase, EC 3.5.1.-
   lignoceric acid + sphinganine => ceramide-1 (C24)  (endoplasmic reticulum)
   Genes: G8C059_TETPH or G8BXQ5_TETPH

5. dihydroceramidase (reversible), EC 3.5.1.-
   ceramide-1 (C24) => lignoceric acid + sphinganine  (endoplasmic reticulum)
   Genes: G8C059_TETPH or G8BXQ5_TETPH

6. phytoceramidase, EC 3.5.1.-
   lignoceric acid + phytosphingosine => ceramide-2 (C24)  (endoplasmic reticulum)
   Genes: G8C059_TETPH or G8BXQ5_TETPH

7. ceramide-1 synthase (24C), EC 2.3.1.24
   sphinganine + tetracosanoyl-CoA => ceramide-1 (C24) + CoA + H+  (endoplasmic reticulum)
   Genes: (G8BW88_TETPH and G8BNZ9_TETPH) or (G8BQP1_TETPH and G8BNZ9_TETPH)

8. ceramide-1 synthase (26C), EC 2.3.1.24
   hexacosanoyl-CoA + sphinganine => ceramide-1 (C26) + CoA + H+  (endoplasmic reticulum)
   Genes: (G8BW88_TETPH and G8BNZ9_TETPH) or (G8BQP1_TETPH and G8BNZ9_TETPH)

9. ceramide-1 hydroxylase (26C), EC 1.-.-.-
   ceramide-1 (C26) + H+ + NADPH + oxygen => ceramide-2 (C26) + H2O + NADP(+)  (endoplasmic reticulum)
   Genes: G8BTK2_TETPH

10. dihydroceramidase, EC 3.5.1.-
   ceramide-2 (C26) => cerotic acid + phytosphingosine  (endoplasmic reticulum)
   Genes: G8C059_TETPH or G8BXQ5_TETPH

11. dihydroceramidase, EC 3.5.1.-
   cerotic acid + sphinganine => ceramide-1 (C26)  (endoplasmic reticulum)
   Genes: G8C059_TETPH or G8BXQ5_TETPH

12. dihydroceramidase (reversible), EC 3.5.1.-
   ceramide-1 (C26) => cerotic acid + sphinganine  (endoplasmic reticulum)
   Genes: G8C059_TETPH or G8BXQ5_TETPH

13. phytosphingosine synthesis, EC 1.-.-.-
   H+ + NADPH + oxygen + sphinganine => H2O + NADP(+) + phytosphingosine  (endoplasmic reticulum)
   Genes: G8BTK2_TETPH

14. ceramide-2 synthase (24C), EC 2.3.1.24
   phytosphingosine + tetracosanoyl-CoA => ceramide-2 (C24) + CoA + H+  (endoplasmic reticulum)
   Genes: (G8BW88_TETPH and G8BNZ9_TETPH) or (G8BQP1_TETPH and G8BNZ9_TETPH)

15. ceramide-2 synthase (26C), EC 2.3.1.24
   hexacosanoyl-CoA + phytosphingosine => ceramide-2 (C26) + CoA + H+  (endoplasmic reticulum)
   Genes: (G8BW88_TETPH and G8BNZ9_TETPH) or (G8BQP1_TETPH and G8BNZ9_TETPH)

16. sphingolipid long chain base kinase (phytosphingosine), EC 2.7.1.91
   ATP + phytosphingosine => ADP + H+ + phytosphingosine 1-phosphate  (endoplasmic reticulum)
   Genes: G8BUE4_TETPH or G8BYD4_TETPH

17. Phytosphingosine phosphate lyase, EC 4.1.2.27
   phytosphingosine 1-phosphate => 2-hydroxyhexadecanal + O-phosphoethanolamine  (endoplasmic reticulum)
   Genes: G8BSK2_TETPH

18. sphingoid base-phosphate phosphatase (phytosphingosine 1-phosphate), EC 3.1.3.-
   H2O + phytosphingosine 1-phosphate => phosphate + phytosphingosine  (endoplasmic reticulum)
   Genes: G8BPP8_TETPH

19. sphingolipid long chain base kinase (sphinganine), EC 2.7.1.91
   ATP + sphinganine => ADP + H+ + sphinganine 1-phosphate  (endoplasmic reticulum)
   Genes: G8BUE4_TETPH or G8BYD4_TETPH

20. sphinganine phosphate lyase, EC 4.1.2.27
   sphinganine 1-phosphate => hexadecanal + O-phosphoethanolamine  (endoplasmic reticulum)
   Genes: G8BSK2_TETPH

21. sphingoid base-phosphate phosphatase (sphinganine 1-phosphatase), EC 3.1.3.-
   H2O + sphinganine 1-phosphate => phosphate + sphinganine  (endoplasmic reticulum)
   Genes: G8BPP8_TETPH

22. IPS phospholipase C, EC 3.1.4.-
   H2O + mannosylinositol phosphorylceramide A (C26) => ceramide-1 (C26) + mannose-1D-myo-inositol 1-phosphate  (endoplasmic reticulum)
   Genes: G8BQ48_TETPH

23. IPS phospholipase C, EC 3.1.4.-
   H2O + mannosylinositol phosphorylceramide B' (C24) => ceramide-2' (C24) + mannose-1D-myo-inositol 1-phosphate  (endoplasmic reticulum)
   Genes: G8BQ48_TETPH

24. IPS phospholipase C, EC 3.1.4.-
   H2O + mannosylinositol phosphorylceramide B' (C26) => ceramide-2' (C26) + mannose-1D-myo-inositol 1-phosphate  (endoplasmic reticulum)
   Genes: G8BQ48_TETPH

25. IPS phospholipase C, EC 3.1.4.-
   H2O + mannosylinositol phosphorylceramide B (C24) => ceramide-2 (C24) + mannose-1D-myo-inositol 1-phosphate  (endoplasmic reticulum)
   Genes: G8BQ48_TETPH

26. IPS phospholipase C, EC 3.1.4.-
   H2O + mannosylinositol phosphorylceramide B (C26) => ceramide-2 (C26) + mannose-1D-myo-inositol 1-phosphate  (endoplasmic reticulum)
   Genes: G8BQ48_TETPH

27. IPS phospholipase C, EC 3.1.4.-
   H2O + mannosylinositol phosphorylceramide C (C24) => ceramide-3 (C24) + mannose-1D-myo-inositol 1-phosphate  (endoplasmic reticulum)
   Genes: G8BQ48_TETPH

28. IPS phospholipase C, EC 3.1.4.-
   H2O + mannosylinositol phosphorylceramide C (C26) => ceramide-3 (C26) + mannose-1D-myo-inositol 1-phosphate  (endoplasmic reticulum)
   Genes: G8BQ48_TETPH

29. IPS phospholipase C, EC 3.1.4.-
   H2O + mannosylinositol phosphorylceramide D (C24) => ceramide-4 (C24) + mannose-1D-myo-inositol 1-phosphate  (endoplasmic reticulum)
   Genes: G8BQ48_TETPH

30. IPS phospholipase C, EC 3.1.4.-
   H2O + mannosylinositol phosphorylceramide D (C26) => ceramide-4 (C26) + mannose-1D-myo-inositol 1-phosphate  (endoplasmic reticulum)
   Genes: G8BQ48_TETPH

31. IPS phospholipase C, EC 3.1.4.-
   H2O + inositol phosphomannosylinositol phosphoceramide A (C24) => ceramide-1 (C24) + mannose-(1D-myo-inositol 1-phosphate)2  (endoplasmic reticulum)
   Genes: G8BQ48_TETPH

32. IPS phospholipase C, EC 3.1.4.-
   H2O + inositol phosphomannosylinositol phosphoceramide A (C26) => ceramide-1 (C26) + mannose-(1D-myo-inositol 1-phosphate)2  (endoplasmic reticulum)
   Genes: G8BQ48_TETPH

33. IPS phospholipase C, EC 3.1.4.-
   H2O + inositol phosphomannosylinositol phosphoceramide B' (C24) => ceramide-2' (C24) + mannose-(1D-myo-inositol 1-phosphate)2  (endoplasmic reticulum)
   Genes: G8BQ48_TETPH

34. IPS phospholipase C, EC 3.1.4.-
   H2O + inositol phosphomannosylinositol phosphoceramide B' (C26) => ceramide-2' (C26) + mannose-(1D-myo-inositol 1-phosphate)2  (endoplasmic reticulum)
   Genes: G8BQ48_TETPH

35. IPS phospholipase C, EC 3.1.4.-
   H2O + inositol phosphomannosylinositol phosphoceramide B (C24) => ceramide-2 (C24) + mannose-(1D-myo-inositol 1-phosphate)2  (endoplasmic reticulum)
   Genes: G8BQ48_TETPH

36. IPS phospholipase C, EC 3.1.4.-
   H2O + inositol phosphomannosylinositol phosphoceramide B (C26) => ceramide-2 (C26) + mannose-(1D-myo-inositol 1-phosphate)2  (endoplasmic reticulum)
   Genes: G8BQ48_TETPH

37. IPS phospholipase C, EC 3.1.4.-
   H2O + inositol phosphomannosylinositol phosphoceramide C (C24) => ceramide-3 (C24) + mannose-(1D-myo-inositol 1-phosphate)2  (endoplasmic reticulum)
   Genes: G8BQ48_TETPH

38. IPS phospholipase C, EC 3.1.4.-
   H2O + inositol phosphomannosylinositol phosphoceramide C (C26) => ceramide-3 (C26) + mannose-(1D-myo-inositol 1-phosphate)2  (endoplasmic reticulum)
   Genes: G8BQ48_TETPH

39. IPS phospholipase C, EC 3.1.4.-
   H2O + inositol phosphomannosylinositol phosphoceramide D (C24) => ceramide-4 (C24) + mannose-(1D-myo-inositol 1-phosphate)2  (endoplasmic reticulum)
   Genes: G8BQ48_TETPH

40. IPS phospholipase C, EC 3.1.4.-
   H2O + inositol phosphomannosylinositol phosphoceramide D (C26) => ceramide-4 (C26) + mannose-(1D-myo-inositol 1-phosphate)2  (endoplasmic reticulum)
   Genes: G8BQ48_TETPH

41. IPS phospholipase C, EC 3.1.4.-
   H2O + inositol-P-ceramide A (C24) => 1D-myo-inositol 3-phosphate + ceramide-1 (C24)  (mitochondrion)
   Genes: G8BQ48_TETPH

42. IPS phospholipase C, EC 3.1.4.-
   H2O + inositol-P-ceramide A (C26) => 1D-myo-inositol 3-phosphate + ceramide-1 (C26)  (mitochondrion)
   Genes: G8BQ48_TETPH

43. IPS phospholipase C, EC 3.1.4.-
   H2O + inositol-P-ceramide B' (C24) => 1D-myo-inositol 3-phosphate + ceramide-2' (C24)  (mitochondrion)
   Genes: G8BQ48_TETPH

44. IPS phospholipase C, EC 3.1.4.-
   H2O + inositol-P-ceramide B' (C26) => 1D-myo-inositol 3-phosphate + ceramide-2' (C26)  (mitochondrion)
   Genes: G8BQ48_TETPH

45. IPS phospholipase C, EC 3.1.4.-
   H2O + inositol-P-ceramide B (C24) => 1D-myo-inositol 3-phosphate + ceramide-2 (C24)  (mitochondrion)
   Genes: G8BQ48_TETPH

46. IPS phospholipase C, EC 3.1.4.-
   H2O + inositol-P-ceramide B (C26) => 1D-myo-inositol 3-phosphate + ceramide-2 (C26)  (mitochondrion)
   Genes: G8BQ48_TETPH

47. IPS phospholipase C, EC 3.1.4.-
   H2O + inositol-P-ceramide C (C24) => 1D-myo-inositol 3-phosphate + ceramide-3 (C24)  (mitochondrion)
   Genes: G8BQ48_TETPH

48. IPS phospholipase C, EC 3.1.4.-
   H2O + inositol-P-ceramide C (C26) => 1D-myo-inositol 3-phosphate + ceramide-3 (C26)  (mitochondrion)
   Genes: G8BQ48_TETPH

49. IPS phospholipase C, EC 3.1.4.-
   H2O + inositol-P-ceramide D (C24) => 1D-myo-inositol 3-phosphate + ceramide-4 (C24)  (mitochondrion)
   Genes: G8BQ48_TETPH

50. IPS phospholipase C, EC 3.1.4.-
   H2O + inositol-P-ceramide D (C26) => 1D-myo-inositol 3-phosphate + ceramide-4 (C26)  (mitochondrion)
   Genes: G8BQ48_TETPH

51. IPS phospholipase C, EC 3.1.4.-
   H2O + mannosylinositol phosphorylceramide A (C24) => ceramide-1 (C24) + mannose-1D-myo-inositol 1-phosphate  (mitochondrion)
   Genes: G8BQ48_TETPH

52. IPS phospholipase C, EC 3.1.4.-
   H2O + mannosylinositol phosphorylceramide A (C26) => ceramide-1 (C26) + mannose-1D-myo-inositol 1-phosphate  (mitochondrion)
   Genes: G8BQ48_TETPH

53. IPS phospholipase C, EC 3.1.4.-
   H2O + mannosylinositol phosphorylceramide B' (C24) => ceramide-2' (C24) + mannose-1D-myo-inositol 1-phosphate  (mitochondrion)
   Genes: G8BQ48_TETPH

54. IPS phospholipase C, EC 3.1.4.-
   H2O + mannosylinositol phosphorylceramide B' (C26) => ceramide-2' (C26) + mannose-1D-myo-inositol 1-phosphate  (mitochondrion)
   Genes: G8BQ48_TETPH

55. IPS phospholipase C, EC 3.1.4.-
   H2O + mannosylinositol phosphorylceramide B (C24) => ceramide-2 (C24) + mannose-1D-myo-inositol 1-phosphate  (mitochondrion)
   Genes: G8BQ48_TETPH

56. IPS phospholipase C, EC 3.1.4.-
   H2O + mannosylinositol phosphorylceramide B (C26) => ceramide-2 (C26) + mannose-1D-myo-inositol 1-phosphate  (mitochondrion)
   Genes: G8BQ48_TETPH

57. IPS phospholipase C, EC 3.1.4.-
   H2O + mannosylinositol phosphorylceramide C (C24) => ceramide-3 (C24) + mannose-1D-myo-inositol 1-phosphate  (mitochondrion)
   Genes: G8BQ48_TETPH

58. IPS phospholipase C, EC 3.1.4.-
   H2O + mannosylinositol phosphorylceramide C (C26) => ceramide-3 (C26) + mannose-1D-myo-inositol 1-phosphate  (mitochondrion)
   Genes: G8BQ48_TETPH

59. IPS phospholipase C, EC 3.1.4.-
   H2O + mannosylinositol phosphorylceramide D (C24) => ceramide-4 (C24) + mannose-1D-myo-inositol 1-phosphate  (mitochondrion)
   Genes: G8BQ48_TETPH

60. IPS phospholipase C, EC 3.1.4.-
   H2O + mannosylinositol phosphorylceramide D (C26) => ceramide-4 (C26) + mannose-1D-myo-inositol 1-phosphate  (mitochondrion)
   Genes: G8BQ48_TETPH

61. IPS phospholipase C, EC 3.1.4.-
   H2O + inositol phosphomannosylinositol phosphoceramide A (C24) => ceramide-1 (C24) + mannose-(1D-myo-inositol 1-phosphate)2  (mitochondrion)
   Genes: G8BQ48_TETPH

62. IPS phospholipase C, EC 3.1.4.-
   H2O + inositol phosphomannosylinositol phosphoceramide A (C26) => ceramide-1 (C26) + mannose-(1D-myo-inositol 1-phosphate)2  (mitochondrion)
   Genes: G8BQ48_TETPH

63. IPS phospholipase C, EC 3.1.4.-
   H2O + inositol phosphomannosylinositol phosphoceramide B' (C24) => ceramide-2' (C24) + mannose-(1D-myo-inositol 1-phosphate)2  (mitochondrion)
   Genes: G8BQ48_TETPH

64. IPS phospholipase C, EC 3.1.4.-
   H2O + inositol phosphomannosylinositol phosphoceramide B' (C26) => ceramide-2' (C26) + mannose-(1D-myo-inositol 1-phosphate)2  (mitochondrion)
   Genes: G8BQ48_TETPH

65. IPS phospholipase C, EC 3.1.4.-
   H2O + inositol phosphomannosylinositol phosphoceramide B (C24) => ceramide-2 (C24) + mannose-(1D-myo-inositol 1-phosphate)2  (mitochondrion)
   Genes: G8BQ48_TETPH

66. IPS phospholipase C, EC 3.1.4.-
   H2O + inositol phosphomannosylinositol phosphoceramide B (C26) => ceramide-2 (C26) + mannose-(1D-myo-inositol 1-phosphate)2  (mitochondrion)
   Genes: G8BQ48_TETPH

67. IPS phospholipase C, EC 3.1.4.-
   H2O + inositol phosphomannosylinositol phosphoceramide C (C24) => ceramide-3 (C24) + mannose-(1D-myo-inositol 1-phosphate)2  (mitochondrion)
   Genes: G8BQ48_TETPH

68. IPS phospholipase C, EC 3.1.4.-
   H2O + inositol phosphomannosylinositol phosphoceramide C (C26) => ceramide-3 (C26) + mannose-(1D-myo-inositol 1-phosphate)2  (mitochondrion)
   Genes: G8BQ48_TETPH

69. IPS phospholipase C, EC 3.1.4.-
   H2O + inositol phosphomannosylinositol phosphoceramide D (C24) => ceramide-4 (C24) + mannose-(1D-myo-inositol 1-phosphate)2  (mitochondrion)
   Genes: G8BQ48_TETPH

70. IPS phospholipase C, EC 3.1.4.-
   H2O + inositol phosphomannosylinositol phosphoceramide D (C26) => ceramide-4 (C26) + mannose-(1D-myo-inositol 1-phosphate)2  (mitochondrion)
   Genes: G8BQ48_TETPH

71. IPS phospholipase C, EC 3.1.4.-
   H2O + inositol-P-ceramide A (C24) => 1D-myo-inositol 1-phosphate + ceramide-1 (C24)  (endoplasmic reticulum)
   Genes: G8BQ48_TETPH

72. IPS phospholipase C, EC 3.1.4.-
   H2O + inositol-P-ceramide A (C26) => 1D-myo-inositol 1-phosphate + ceramide-1 (C26)  (endoplasmic reticulum)
   Genes: G8BQ48_TETPH

73. IPS phospholipase C, EC 3.1.4.-
   H2O + inositol-P-ceramide B' (C24) => 1D-myo-inositol 1-phosphate + ceramide-2' (C24)  (endoplasmic reticulum)
   Genes: G8BQ48_TETPH

74. IPS phospholipase C, EC 3.1.4.-
   H2O + inositol-P-ceramide B' (C26) => 1D-myo-inositol 1-phosphate + ceramide-2' (C26)  (endoplasmic reticulum)
   Genes: G8BQ48_TETPH

75. IPS phospholipase C, EC 3.1.4.-
   H2O + inositol-P-ceramide B (C24) => 1D-myo-inositol 1-phosphate + ceramide-2 (C24)  (endoplasmic reticulum)
   Genes: G8BQ48_TETPH

76. IPS phospholipase C, EC 3.1.4.-
   H2O + inositol-P-ceramide B (C26) => 1D-myo-inositol 1-phosphate + ceramide-2 (C26)  (endoplasmic reticulum)
   Genes: G8BQ48_TETPH

77. IPS phospholipase C, EC 3.1.4.-
   H2O + inositol-P-ceramide C (C24) => 1D-myo-inositol 1-phosphate + ceramide-3 (C24)  (endoplasmic reticulum)
   Genes: G8BQ48_TETPH

78. IPS phospholipase C, EC 3.1.4.-
   H2O + inositol-P-ceramide C (C26) => 1D-myo-inositol 1-phosphate + ceramide-3 (C26)  (endoplasmic reticulum)
   Genes: G8BQ48_TETPH

79. IPS phospholipase C, EC 3.1.4.-
   H2O + inositol-P-ceramide D (C24) => 1D-myo-inositol 1-phosphate + ceramide-4 (C24)  (endoplasmic reticulum)
   Genes: G8BQ48_TETPH

80. IPS phospholipase C, EC 3.1.4.-
   H2O + inositol-P-ceramide D (C26) => 1D-myo-inositol 1-phosphate + ceramide-4 (C26)  (endoplasmic reticulum)
   Genes: G8BQ48_TETPH

81. serine palmitotransferase, EC 2.3.1.50
   L-serine + palmitoyl-CoA => 3-ketosphinganine + CO2 + CoA  (endoplasmic reticulum)
   Genes: (G8C0H1_TETPH and G8BRY6_TETPH and G8BNZ7_TETPH) or (G8BRY6_TETPH and G8BNZ7_TETPH)

82. 3-dehydrosphinganine reductase, EC 1.1.1.102
   3-ketosphinganine + 2 H+ + NADPH => NADP(+) + sphinganine  (endoplasmic reticulum)
   Genes: G8C1T9_TETPH

Subsystem: Sphingolipid metabolism